Hypericibacter-adhaerens (paromita98/RECONSTRUCTION-OF-GENOME-SCALE-METABOLIC-MODEL): ARGDEGRAD-PWY2
Organism: Hypericibacter adhaerens
4 reactions and 3 genes.

- CO2 + NH3 + ATP <-> 2 H+ + ADP + Carbamoylphosphate in the cytosol. ATP:carbamate phosphotransferase (EC 2.7.2.2), encoded by NZ_CP042582_1_3217790_3216894.
- ATP + Carbamate <-> ADP + Carbamoylphosphate in the cytosol. ATP:carbamate phosphotransferase (EC 2.7.2.2), encoded by NZ_CP042582_1_3217790_3216894.
- Carbamoylphosphate + Ornithine -> Phosphate + H+ + Citrulline in the cytosol. Carbamoyl-phosphate:L-ornithine carbamoyltransferase (EC 2.1.3.3), encoded by NZ_CP042582_1_3218804_3217806.
- H2O + L-Arginine -> NH3 + Citrulline in the cytosol. L-Arginine iminohydrolase (EC 3.5.3.6), encoded by NZ_CP042582_1_3220067_3218850.